A KEGG organism pathway
Organism: Yersinia alsatica (Prokaryotes > Bacteria > Enterobacteria > Yersinia)
Derived from the reference map by orthology, which does not show that the pathway is active here.

[Reaction sequence 1]
Step 1: 5-Phospho-alpha-D-ribose 1-diphosphate <=> 1-(5-Phospho-D-ribosyl)-ATP. 1-(5-Phospho-D-ribosyl)-ATP + Diphosphate <=> ATP + 5-Phospho-alpha-D-ribose 1-diphosphate (R01071, EC 2.4.2.17). Catalysed by ATP phosphoribosyltransferase: hisG (N0H69_17295).
Step 2: 1-(5-Phospho-D-ribosyl)-ATP => Phosphoribosyl-AMP. 1-(5-Phospho-D-ribosyl)-ATP + H2O <=> Phosphoribosyl-AMP + Diphosphate (R04035, EC 3.6.1.31). Catalysed by phosphoribosyl-AMP cyclohydrolase / phosphoribosyl-ATP pyrophosphohydrolase: hisIE (N0H69_17330).
Step 3: Phosphoribosyl-AMP => 5-(5-Phospho-D-ribosylaminoformimino)-1-(5-phosphoribosyl)-imidazole-4-carboxamide. Phosphoribosyl-AMP + H2O <=> 5-(5-Phospho-D-ribosylaminoformimino)-1-(5-phosphoribosyl)-imidazole-4-carboxamide (R04037, EC 3.5.4.19). Catalysed by phosphoribosyl-AMP cyclohydrolase / phosphoribosyl-ATP pyrophosphohydrolase: hisIE.
Step 4: 5-(5-Phospho-D-ribosylaminoformimino)-1-(5-phosphoribosyl)-imidazole-4-carboxamide <=> N-(5'-Phospho-D-1'-ribulosylformimino)-5-amino-1-(5''-phospho-D-ribosyl)-4-imidazolecarboxamide (R04640, EC 5.3.1.16). Catalysed by phosphoribosylformimino-5-aminoimidazole carboxamide ribotide isomerase: hisA (N0H69_17320).
Step 5: N-(5'-Phospho-D-1'-ribulosylformimino)-5-amino-1-(5''-phospho-D-ribosyl)-4-imidazolecarboxamide => D-erythro-1-(Imidazol-4-yl)glycerol 3-phosphate. N-(5'-Phospho-D-1'-ribulosylformimino)-5-amino-1-(5''-phospho-D-ribosyl)-4-imidazolecarboxamide + L-Glutamine <=> D-erythro-1-(Imidazol-4-yl)glycerol 3-phosphate + 1-(5'-Phosphoribosyl)-5-amino-4-imidazolecarboxamide + L-Glutamate (R04558, EC 4.3.2.10). Catalysed by imidazole glycerol-phosphate synthase subunit HisF: hisF (N0H69_17325); imidazole glycerol-phosphate synthase subunit HisH: hisH (N0H69_17315).
Step 6: D-erythro-1-(Imidazol-4-yl)glycerol 3-phosphate => 3-(Imidazol-4-yl)-2-oxopropyl phosphate. D-erythro-1-(Imidazol-4-yl)glycerol 3-phosphate <=> 3-(Imidazol-4-yl)-2-oxopropyl phosphate + H2O (R03457, EC 4.2.1.19). Catalysed by imidazoleglycerol-phosphate dehydratase / histidinol-phosphatase: hisB (N0H69_17310).
Step 7: 3-(Imidazol-4-yl)-2-oxopropyl phosphate <=> L-Histidinol phosphate. L-Histidinol phosphate + 2-Oxoglutarate <=> 3-(Imidazol-4-yl)-2-oxopropyl phosphate + L-Glutamate (R03243, EC 2.6.1.9). Catalysed by histidinol-phosphate aminotransferase: hisC (N0H69_17305).
Step 8: L-Histidinol phosphate => L-Histidinol. L-Histidinol phosphate + H2O <=> L-Histidinol + Orthophosphate (R03013, EC 3.1.3.15). Catalysed by imidazoleglycerol-phosphate dehydratase / histidinol-phosphatase: hisB; histidinol-phosphatase: N0H69_16870; histidinol-phosphatase: N0H69_10880.
Step 9: L-Histidinol => L-Histidinal. L-Histidinol + NAD+ <=> L-Histidinal + NADH + H+ (R03012, EC 1.1.1.23). Catalysed by histidinol dehydrogenase: hisD (N0H69_17300).
Step 10: L-Histidinal => L-Histidine. L-Histidinal + H2O + NAD+ <=> L-Histidine + NADH + H+ (R01163, EC 1.1.1.23). Catalysed by histidinol dehydrogenase: hisD.

[Reaction sequence 2]
Step 1: L-Histidine => Urocanate. L-Histidine <=> Urocanate + Ammonia (R01168, EC 4.3.1.3). Catalysed by histidine ammonia-lyase: hutH (N0H69_00400).
Step 2: Urocanate => 4-Imidazolone-5-propanoate. 4-Imidazolone-5-propanoate <=> Urocanate + H2O (R02914, EC 4.2.1.49). Catalysed by urocanate hydratase: hutU (N0H69_00395).
Step 3: 4-Imidazolone-5-propanoate => N-Formimino-L-glutamate. 4-Imidazolone-5-propanoate + H2O <=> N-Formimino-L-glutamate (R02288, EC 3.5.2.7). Catalysed by imidazolonepropionase: hutI (N0H69_15705).
Step 4: N-Formimino-L-glutamate => N-Formyl-L-glutamate. N-Formimino-L-glutamate + H2O <=> N-Formyl-L-glutamate + Ammonia (R02286, EC 3.5.3.13). Catalysed by formimidoylglutamate deiminase: N0H69_15695.
Step 5: N-Formyl-L-glutamate => L-Glutamate. N-Formyl-L-glutamate + H2O <=> Formate + L-Glutamate (R00525, EC 3.5.1.68). Catalysed by N-formylglutamate deformylase: hutG (N0H69_15710).

[Further reactions]
- L-Glutamate + L-Cysteine => gamma-L-Glutamyl-L-cysteine. ATP + L-Glutamate + L-Cysteine <=> ADP + Orthophosphate + gamma-L-Glutamyl-L-cysteine (R00894, EC 6.3.2.2). Catalysed by glutamate---cysteine ligase: gshA (N0H69_04675).
- Imidazole-4-acetaldehyde => Imidazole-4-acetate. Imidazole-4-acetaldehyde + NAD+ + H2O <=> Imidazole-4-acetate + NADH + H+ (R04065, EC 1.2.1.3). Catalysed by aldehyde dehydrogenase (NAD+): N0H69_12780.

Name of this pathway: Histidine metabolism - Yersinia alsatica
KEGG pathway yas00340
Class: Metabolism > Amino acid metabolism

[Modules complete in this genome]
- Histidine biosynthesis, PRPP => histidine (M00026)
- Histidine degradation, histidine => N-formiminoglutamate => glutamate (M00045)
